AGORA2 Bacteroides caecimuris I48: Exchange/demand reaction
Organism: Bacteroides caecimuris I48
132 reactions and 106 genes.

1. Demand for ATP, Cytosolic
   ATP + H2O -> ADP + H+ + phosphate  (cytosol)

2. DNA replication
   -> DNA replication  (cytosol)
   Genes: unknown gene and ADH74_RS19900 and ADH74_RS08085 and unknown genes and (ADH74_RS11010 or ADH74_RS02735 or ADH74_RS15990 or ADH74_RS19080 or ADH74_RS14995 or ADH74_RS04775 or ADH74_RS10955 or ADH74_RS17695 or ADH74_RS10135 or ADH74_RS18405) and ADH74_RS00310 and ADH74_RS11965 and unknown gene and ADH74_RS20150 and unknown gene and ADH74_RS00775 and unknown gene and ADH74_RS14210 and ADH74_RS02435 and ADH74_RS13065 and ADH74_RS02920 and ADH74_RS20205 and ADH74_RS16075 and ADH74_RS20125 and unknown gene and ADH74_RS01610 and ADH74_RS08370

3. Protein biosynthesis
   -> Protein biosynthesis  (cytosol)
   Genes: ADH74_RS08000 and ADH74_RS03155 and ADH74_RS13170 and ADH74_RS03070 and ADH74_RS03205 and ADH74_RS06585 and ADH74_RS19310 and unknown gene and ADH74_RS03055 and ADH74_RS12630 and ADH74_RS08165 and ADH74_RS03125 and ADH74_RS03075 and ADH74_RS17450 and ADH74_RS20275 and ADH74_RS19320 and ADH74_RS20485 and ADH74_RS16735 and ADH74_RS03095 and unknown gene and ADH74_RS05485 and ADH74_RS19560 and ADH74_RS03190 and ADH74_RS03170 and ADH74_RS01735 and ADH74_RS02425 and ADH74_RS01195 and ADH74_RS08170 and ADH74_RS09605 and ADH74_RS03120 and ADH74_RS03200 and ADH74_RS03115 and ADH74_RS05480 and ADH74_RS09600 and ADH74_RS20270 and ADH74_RS03030 and ADH74_RS19020 and ADH74_RS03025 and ADH74_RS06700 and ADH74_RS03130 and ADH74_RS03060 and ADH74_RS03100 and ADH74_RS13820 and ADH74_RS02965 and ADH74_RS03145 and ADH74_RS19385 and ADH74_RS03090 and ADH74_RS15180 and ADH74_RS14215 and ADH74_RS03195 and ADH74_RS03215 and ADH74_RS19315 and ADH74_RS02935 and ADH74_RS03085 and ADH74_RS03165 and ADH74_RS03110 and ADH74_RS03105 and ADH74_RS03080 and ADH74_RS08175 and ADH74_RS03140 and unknown gene and ADH74_RS05475 and ADH74_RS03135 and (ADH74_RS15755 or ADH74_RS03550) and ADH74_RS02690 and ADH74_RS03150 and unknown genes and ADH74_RS03035 and ADH74_RS07050 and ADH74_RS05250 and ADH74_RS19340 and ADH74_RS03160 and ADH74_RS20025 and ADH74_RS09615 and ADH74_RS19845

4. RNA transcription
   -> RNA transcription  (cytosol)
   Genes: unknown gene and ADH74_RS20145 and ADH74_RS13155 and ADH74_RS17815 and ADH74_RS03040 and unknown genes and ADH74_RS03045 and ADH74_RS03210 and ADH74_RS14090 and ADH74_RS07505 and unknown gene and ADH74_RS13865

Boundary reactions, cytosol, leaves the system: 2-(Hydroxymethyl)phenol; 4-Hydroxy-benzyl alcohol; 5-deoxyribose.

Boundary reactions, extracellular space, both ways: (S)-propane-1,2-diol; meso-2,6-Diaminoheptanedioate; 4-Aminobenzoate; Acetate; Adenine; Adenosine; Adenosylcobalamin; L-alanine; L-arabinose; Arabinotriose; L-arginine; L-asparagine; L-aspartate; Biotin; benzoate; Benzamide; calcium(2+); Cob(I)alamin; Cob(II)alamin; Cadmium; cellobiose; cholesterol; Citrate; Chloride; Carbon dioxide; Co2+; chromate; Cu2+; L-cysteine; Cytidine; 2-deoxyadenosine; Deoxycytidine; Deoxyguanosine; Deoxyinosine; Deoxyuridine; Fe2+; Fe3+; Folate; Formate; Fumarate; galactitol; D-Galacturonate; D-glucose; D-glucuronate; L-glutamine; L-glutamate; Glycine; Glycerol; Glycerol 3-phosphate; Guanosine; Oxidized glutathione; Guanine; proton; Hydrogen; Water; Hg2+; L-histidine; Hypoxanthine; L-isoleucine; Inosine; Isobutyrate, 2-Methylpropanoate; Isocaproate; Isovalerate, 3-Methylbutanoate; potassium; D-lactate; L-lactate; Lactose; L-leucine; L-lysine; Maltose; D-Mannose; mannotriose (beta-1,4); L-methionine; magnesium; Mn2+; Menaquinone 7; Menaquinone 8; Sodium; Nicotinate; Nicotinamide; Ammonium; Nitrate; O2; octadecanoate (n-C18:0); Ornithine; Orotate; Lead; L-phenylalanine; Protoheme; hydrogenphosphate; (R)-Pantothenate; Propionate; L-proline; Putrescine; Pyridoxamine; Pyridoxal; Pyridoxal 5-phosphate; Pyridoxine; Pyruvate; Raffinose; Riboflavin; L-Rhamnose; Salicin; L-serine; Siroheme; sulfate; Spermidine; Stachyose; Succinate; Thiamin; L-threonine; Thymidine; Trehalose; L-tryptophan; thiosulfate(2-); tetradecanoate (n-C14:0); L-tyrosine; uracil; Urea; Uridine; L-valine; Xanthine; aldehydo-D-xylose; Zinc.

Boundary reactions, cytosol, both ways: Produced biomass.